# Phosphonate and phosphinate metabolism - Sporothrix schenckii
KEGG pathway ssck00440
Organism: Sporothrix schenckii (Eukaryotes > Fungi > Ascomycetes > Sordariomycetes)
Projected from a reference pathway through KEGG orthologs, so not all of it need apply to this organism.
Class: Metabolism > Metabolism of other amino acids

## Reactions
2-Aminoethylphosphonate => CMP-2-aminoethylphosphonate. CTP + 2-Aminoethylphosphonate <=> Diphosphate + CMP-2-aminoethylphosphonate (R04247, EC 2.7.7.14). Catalysed by ethanolamine-phosphate cytidylyltransferase: SPSK_09225.
CMP-2-aminoethylphosphonate => Diacylglyceryl-2-aminoethylphosphonate. CMP-2-aminoethylphosphonate + 1,2-Diacyl-sn-glycerol <=> CMP + Diacylglyceryl-2-aminoethylphosphonate (R04920, EC 2.7.8.1). Catalysed by ethanolaminephosphotransferase: SPSK_04180, SPSK_03313.
N-Trimethyl-2-aminoethylphosphonate => CMP-N-trimethyl-2-aminoethylphosphonate. CTP + N-Trimethyl-2-aminoethylphosphonate <=> Diphosphate + CMP-N-trimethyl-2-aminoethylphosphonate (R02590, EC 2.7.7.15). Catalysed by choline-phosphate cytidylyltransferase: SPSK_09120.
2-Aminoethylphosphonate => (2-Amino-1-hydroxyethyl)phosphonate. 2-Aminoethylphosphonate + 2-Oxoglutarate + Oxygen <=> (2-Amino-1-hydroxyethyl)phosphonate + Succinate + CO2 (R10724, EC 1.14.11.46). Catalysed by 2-aminoethylphosphonate dioxygenase: SPSK_09539.
(2-Amino-1-hydroxyethyl)phosphonate => Glycine. (2-Amino-1-hydroxyethyl)phosphonate + Oxygen <=> Glycine + Orthophosphate (R10722, EC 1.13.11.78). Catalysed by 2-amino-1-hydroxyethylphosphonate dioxygenase (glycine-forming): SPSK_02742, SPSK_09841.
